Gut microbiome atlas model msp_0272: Valine, leucine and isoleucine degradation
Organism: unclassified Blautia (metagenomic species pangenome msp_0272)
8 reactions.
The model file names no subsystems; reactions are grouped by the subsystem or pathway that their identifiers have in BiGG, VMH, KEGG or MetaCyc, so a group may be only a fragment of its pathway.

1. L-Leucine:2-oxoglutarate aminotransferase, EC 2.6.1.42, 2.6.1.6, 2.6.1.67
   2-Oxoglutarate + L-Leucine <-> L-Glutamate + 4MOP  (cytosol)

2. L-Valine:2-oxoglutarate aminotransferase, EC 2.6.1.42, 2.6.1.6
   2-Oxoglutarate + L-Valine <-> L-Glutamate + 3-Methyl-2-oxobutanoate  (cytosol)

3. L-Isoleucine:2-oxoglutarate aminotransferase, EC 2.6.1.42
   2-Oxoglutarate + L-Isoleucine <-> L-Glutamate + 3MOP  (cytosol)

4. Propanoyl-CoA:carbon-dioxide ligase (ADP-forming), EC 6.4.1.3
   ATP + Propionyl-CoA + H2CO3 -> ADP + Phosphate + H+ + D-methylmalonyl-CoA  (cytosol)

5. (R)-2-Methyl-3-oxopropanoyl-CoA 2-epimerase, EC 5.1.99.1
   L-methylmalonyl-CoA <-> D-methylmalonyl-CoA  (cytosol)

6. (S)-Methylmalonate semialdehyde:NAD+ oxidoreductase, EC 1.2.1.3
   H2O + NAD + 3-Oxo-2-methylpropanoate -> NADH + 2 H+ + Methylmalonate  (cytosol)

7. 3-Methylbutanoyl-CoA:(acceptor) 2,3-oxidoreductase, EC 1.3.99.3, 1.3.99.10
   FADH2 + Dimethylacryloyl-CoA -> FAD + Isovaleryl-CoA  (cytosol)

8. 3-Methylcrotonoyl-CoA:carbon-dioxide ligase (ADP-forming), EC 6.4.1.4
   ATP + H2CO3 + Dimethylacryloyl-CoA <-> ADP + Phosphate + H+ + 3-Methylglutaconyl-CoA  (cytosol)